Organism: Pseudobacteriovorax antillogorgiicola. Proteins placed by automatic annotation (unreviewed entries).

Sub-pathway: cob(II)yrinate a,c-diamide from sirohydrochlorin (anaerobic route)
Step 6 of 10: cobalt-precorrin-5B (C(1))-methyltransferase (EC 2.1.1.195). Genes: cbiD (SAMN06296036_11255, A0A1Y6C6R4)
  Co-precorrin-5B + S-adenosyl-L-methionine = Co-precorrin-6A + S-adenosyl-L-homocysteine [RHEA:26285]
Step 10 of 10: cobyrinate a,c-diamide synthase (glutamine-hydrolyzing) (EC 6.3.5.11). Genes: cbiA (SAMN06296036_11265, A0A1Y6C168)
  cob(II)yrinate + 2 L-glutamine + 2 ATP + 2 H2O = cob(II)yrinate a,c diamide + 2 L-glutamate + 2 ADP + 2 phosphate + 2 H(+) [RHEA:26289]

Sub-pathway: adenosylcobalamin from cob(II)yrinate a,c-diamide
Step 2 of 7: corrinoid adenosyltransferase (EC 2.5.1.17). Genes: SAMN06296036_101233 (A0A1Y6B386), SAMN06296036_11264 (A0A1Y6C8N3)
  2 cob(II)yrinate a,c diamide + reduced [electron-transfer flavoprotein] + 2 ATP = 2 adenosylcob(III)yrinate a,c-diamide + 2 triphosphate + oxidized [electron-transfer flavoprotein] + 3 H(+) [RHEA:11528]
  2 cob(II)alamin + reduced [electron-transfer flavoprotein] + 2 ATP = 2 adenosylcob(III)alamin + 2 triphosphate + oxidized [electron-transfer flavoprotein] + 3 H(+) [RHEA:28671]
Step 5 of 7: adenosylcobinamide-phosphate guanylyltransferase (EC 2.7.7.62); adenosylcobinamide kinase (EC 2.7.1.156). Genes: SAMN06296036_102111 (A0A1Y6B693), SAMN06296036_11267 (A0A1Y6C184)
  adenosylcob(III)inamide phosphate + GTP + H(+) = adenosylcob(III)inamide-GDP + diphosphate [RHEA:22712]
  adenosylcob(III)inamide + ATP = adenosylcob(III)inamide phosphate + ADP + H(+) [RHEA:15769]
  adenosylcob(III)inamide + GTP = adenosylcob(III)inamide phosphate + GDP + H(+) [RHEA:15765]
Step 7 of 7: adenosylcobinamide-GDP ribazoletransferase (EC 2.7.8.26). Genes: cobS (SAMN06296036_11272, A0A1Y6C1A6)
  alpha-ribazole + adenosylcob(III)inamide-GDP = adenosylcob(III)alamin + GMP + H(+) [RHEA:16049]
  alpha-ribazole 5'-phosphate + adenosylcob(III)inamide-GDP = adenosylcob(III)alamin 5'-phosphate + GMP + H(+) [RHEA:23560]

Not placed at a step:
Member: tRNA (guanine(46)-N(7))-methyltransferase (EC 2.1.1.33). Genes: SAMN06296036_11257 (A0A1Y6C140)
  guanosine(46) in tRNA + S-adenosyl-L-methionine = N(7)-methylguanosine(46) in tRNA + S-adenosyl-L-homocysteine [RHEA:42708]
Other members. Genes: SAMN06296036_11262 (A0A1Y6C153), cobQ (SAMN06296036_11270, A0A1Y6C1A0), SAMN06296036_11260 (A0A1Y6C250), SAMN06296036_11258 (A0A1Y6C6S9), cobD (SAMN06296036_11268, A0A1Y6C6X1), SAMN06296036_11256 (A0A1Y6C8L0)

Pathway: adenosylcobalamin biosynthesis (cofactor biosynthesis) in Pseudobacteriovorax antillogorgiicola.
